Xylan Metabolism in Pseudoalteromonas atlantica T6c
Subsystem of EMBL GEMs Pseudoalteromonas atlantica T6c, a genome-scale metabolic model of Pseudoalteromonas atlantica T6c. It holds 6 reactions and 2 genes.
The model file names no subsystems; reactions are grouped by the subsystem or pathway that their identifiers have in BiGG, VMH, KEGG or MetaCyc, so a group may be only a fragment of its pathway.

reaction | equation | compartment | EC | gene rule | PMID
GLCURS1: Alpha-glucuronidase, de-branching xylan | H2O + Xylan (4 backbone units, 1 glcur side chain) <-> D-Glucuronate + Xylotetraose | cytosol | - | - | -
XYLOS1: Exo-xylosidase | 3 H2O + Xylotetraose <-> 4 D-Xylose | cytosol | - | WP_041714611.1 | -
XYLOS2: Exo-xylosidase | 2 H2O + Xylotriose <-> 3 D-Xylose | cytosol | - | WP_041714611.1 | -
XYLOS3: Exo-xylosidase | H2O + Xylobiose <-> 2 D-Xylose | cytosol | - | WP_041714611.1 | -
XYL2e: Xylanase (endo-acting) (extracellular) | H2O + Xylan (12 backbone units, 3 glcur side chain) -> Xylan (4 backbone units, 1 glcur side chain) + Xylan (8 backbone units, 2 glcur side chain) | extracellular space | - | WP_011575432.1 | -
XYLe: Xylanase (endo-acting) (extracellular) | H2O + Xylan (8 backbone units, 2 glcur side chain) -> 2 Xylan (4 backbone units, 1 glcur side chain) | extracellular space | - | WP_011575432.1 | -